Thiamine diphosphate biosynthesis in Pseudidiomarina aestuarii

Class: Cofactor biosynthesis. Proteins placed by automatic annotation (unreviewed entries).

Sub-pathway: thiamine diphosphate from thiamine phosphate
Step 1 of 1: thiamine-phosphate kinase (EC 2.7.4.16). Genes: thiL (CWE22_10415, A0A7Z7ESR8)
  thiamine phosphate + ATP = thiamine diphosphate + ADP [RHEA:15913]

Not placed at a step:
Member: tRNA uracil 4-sulfurtransferase (EC 2.8.1.4). Genes: thiI (CWE22_10440, A0A7Z6ZS01)
  [ThiI sulfur-carrier protein]-S-sulfanyl-L-cysteine + a uridine in tRNA + 2 reduced [2Fe-2S]-[ferredoxin] + ATP + H(+) = [ThiI sulfur-carrier protein]-L-cysteine + a 4-thiouridine in tRNA + 2 oxidized [2Fe-2S]-[ferredoxin] + AMP + diphosphate [RHEA:24176]
  [ThiS sulfur-carrier protein]-C-terminal Gly-Gly-AMP + S-sulfanyl-L-cysteinyl-[cysteine desulfurase] + AH2 = [ThiS sulfur-carrier protein]-C-terminal-Gly-aminoethanethioate + L-cysteinyl-[cysteine desulfurase] + A + AMP + 2 H(+) [RHEA:43340]
